Organism: Priestia aryabhattai. Proteins placed by automatic annotation (unreviewed entries).

Sub-pathway: FAD from FMN
Step 1 of 1: FAD synthase (EC 2.7.7.2). Genes: HNP21_000125 (A0A7W3RC84)
  FMN + ATP + H(+) = FAD + diphosphate [RHEA:17237]
Step 1 of 1: FAD synthase (EC 2.7.7.2); riboflavin kinase (EC 2.7.1.26). Genes: HNP21_003874 (A0A7W3ND36)
  FMN + ATP + H(+) = FAD + diphosphate [RHEA:17237]
  riboflavin + ATP = FMN + ADP + H(+) [RHEA:14357]

Pathway: FAD biosynthesis (cofactor biosynthesis) in Priestia aryabhattai.
